# Amino acid metabolism > biosynthesis > aspartate family > aspartate-derived amino acids > lysine > diaminopimelate epimerase

Organism: Avicennia marina
Source: MapMan bin assignment (PLAZA 5.0)

Genes assigned to this bin (2):
- MSTRG.19109
- MSTRG.5692

Identifier: 4.1.2.2.3.4
Parent bin: Amino acid metabolism > biosynthesis > aspartate family > aspartate-derived amino acids > lysine
